Organism: Amycolatopsis jiangsuensis. Proteins placed by automatic annotation (unreviewed entries).

Sub-pathway: (S)-dihydroorotate from bicarbonate
Step 1 of 3: carbamoyl-phosphate synthase (glutamine-hydrolyzing) (EC 6.3.5.5); glutaminase (EC 3.5.1.2). Genes: carA (BJY18_002114, A0A840ISW2)
  hydrogencarbonate + L-glutamine + 2 ATP + H2O = carbamoyl phosphate + L-glutamate + 2 ADP + phosphate + 2 H(+) [RHEA:18633]
  L-glutamine + H2O = L-glutamate + NH4(+) [RHEA:15889]
Step 1 of 3: carbamoyl-phosphate synthase (glutamine-hydrolyzing) (EC 6.3.5.5); carbamoyl-phosphate synthase (ammonia) (EC 6.3.4.16). Genes: carB (BJY18_002113, A0A840ITZ7)
  hydrogencarbonate + L-glutamine + 2 ATP + H2O = carbamoyl phosphate + L-glutamate + 2 ADP + phosphate + 2 H(+) [RHEA:18633]
  hydrogencarbonate + NH4(+) + 2 ATP = carbamoyl phosphate + 2 ADP + phosphate + 2 H(+) [RHEA:18029]
Step 2 of 3: aspartate carbamoyltransferase (EC 2.1.3.2). Genes: pyrB (BJY18_002117, A0A840ITT3)
  carbamoyl phosphate + L-aspartate = N-carbamoyl-L-aspartate + phosphate + H(+) [RHEA:20013]
Step 3 of 3: dihydroorotase (EC 3.5.2.3). Genes: pyrC (BJY18_002116, A0A840IQ19)
  (S)-dihydroorotate + H2O = N-carbamoyl-L-aspartate + H(+) [RHEA:24296]

Sub-pathway: orotate from (S)-dihydroorotate (quinone route)
Step 1 of 1: dihydroorotate dehydrogenase (quinone) (EC 1.3.5.2). Genes: pyrD (BJY18_000255, A0A840ILA0)
  (S)-dihydroorotate + a quinone = orotate + a quinol [RHEA:30187]

Sub-pathway: UMP from orotate
Step 1 of 2: orotate phosphoribosyltransferase (EC 2.4.2.10). Genes: pyrE (BJY18_004921, A0A840IXR5)
  orotidine 5'-phosphate + diphosphate = orotate + 5-phospho-alpha-D-ribose 1-diphosphate [RHEA:10380]
Step 2 of 2: orotidine-5'-phosphate decarboxylase (EC 4.1.1.23). Genes: BJY18_002112 (A0A840ITD3)
  orotidine 5'-phosphate + H(+) = UMP + CO2 [RHEA:11596]

Not placed at a step:
Member: dihydrouracil dehydrogenase (NAD(+)) (EC 1.3.1.1). Genes: BJY18_000742 (A0A840IPH5)
  5,6-dihydrothymine + NAD(+) = thymine + NADH + H(+) [RHEA:28791]
  5,6-dihydrouracil + NAD(+) = uracil + NADH + H(+) [RHEA:20189]

Pathway: UMP biosynthesis via de novo pathway (pyrimidine metabolism) in Amycolatopsis jiangsuensis.
